EMBL GEMs Saccharomonospora saliphila YIM 90502: Cell Envelope Biosynthesis
Organism: Saccharomonospora saliphila YIM 90502
106 reactions and 42 genes.
The model file names no subsystems; reactions are grouped by the subsystem or pathway that their identifiers have in BiGG, VMH, KEGG or MetaCyc, so a group may be only a fragment of its pathway.

1. 3-oxoacyl-[acyl-carrier-protein] reductase (n-C4:0) (3OAR40), EC 1.1.1.100
   Acetoacetyl-ACP + H+ + Nicotinamide adenine dinucleotide phosphate - reduced ⇌ (3R)-3-Hydroxyacyl-[acyl-carrier protein] + Nicotinamide adenine dinucleotide phosphate  (cytosol)
   Genes: WP_019814828.1 or WP_019819301.1 or WP_028662086.1

2. 3-hydroxyacyl-[acyl-carrier-protein] dehydratase (n-C4:0) (3HAD40), EC 4.2.1.58
   (3R)-3-Hydroxyacyl-[acyl-carrier protein] → But-2-enoyl-[acyl-carrier protein] + H2O  (cytosol)
   Genes: WP_048877025.1

3. Enoyl-[acyl-carrier-protein] reductase (NADPH) (n-C4:0) (EAR40y), EC 2.3.1.86
   But-2-enoyl-[acyl-carrier protein] + H+ + Nicotinamide adenine dinucleotide phosphate - reduced → Butyryl-ACP (n-C4:0ACP) + Nicotinamide adenine dinucleotide phosphate  (cytosol)

4. 3-oxoacyl-[acyl-carrier-protein] synthase (n-C6:0) (3OAS60), EC 2.3.1.86
   Butyryl-ACP (n-C4:0ACP) + H+ + Malonyl-[acyl-carrier protein] → 3-Oxohexanoyl-[acyl-carrier protein] + Acyl carrier protein + CO2  (cytosol)
   Genes: WP_019813085.1 or WP_019819353.1 or WP_019819613.1

5. 3-oxoacyl-[acyl-carrier-protein] reductase (n-C6:0) (3OAR60), EC 2.3.1.86
   3-Oxohexanoyl-[acyl-carrier protein] + H+ + Nicotinamide adenine dinucleotide phosphate - reduced ⇌ (R)-3-Hydroxyhexanoyl-[acyl-carrier protein] + Nicotinamide adenine dinucleotide phosphate  (cytosol)
   Genes: WP_019814828.1 or WP_019819301.1 or WP_028662086.1

6. 3-hydroxyacyl-[acyl-carrier-protein] dehydratase (n-C6:0) (3HAD60), EC 4.2.1.59
   (R)-3-Hydroxyhexanoyl-[acyl-carrier protein] → H2O + Trans-Hex-2-enoyl-[acyl-carrier protein]  (cytosol)
   Genes: WP_048877025.1

7. Enoyl-[acyl-carrier-protein] reductase (NADPH) (n-C6:0) (EAR60y), EC 2.3.1.86
   H+ + Nicotinamide adenine dinucleotide phosphate - reduced + Trans-Hex-2-enoyl-[acyl-carrier protein] → Hexanoyl-ACP (n-C6:0ACP) + Nicotinamide adenine dinucleotide phosphate  (cytosol)

8. 3-oxoacyl-[acyl-carrier-protein] synthase (n-C8:0) (3OAS80), EC 2.3.1.86
   H+ + Hexanoyl-ACP (n-C6:0ACP) + Malonyl-[acyl-carrier protein] → 3-Oxooctanoyl-[acyl-carrier protein] + Acyl carrier protein + CO2  (cytosol)
   Genes: WP_019813085.1 or WP_019819353.1 or WP_019819613.1

9. 3-oxoacyl-[acyl-carrier-protein] reductase (n-C8:0) (3OAR80), EC 2.3.1.86
   3-Oxooctanoyl-[acyl-carrier protein] + H+ + Nicotinamide adenine dinucleotide phosphate - reduced ⇌ (R)-3-Hydroxyoctanoyl-[acyl-carrier protein] + Nicotinamide adenine dinucleotide phosphate  (cytosol)
   Genes: WP_019814828.1 or WP_019819301.1 or WP_028662086.1

10. 3-hydroxyacyl-[acyl-carrier-protein] dehydratase (n-C8:0) (3HAD80), EC 4.2.1.59
   (R)-3-Hydroxyoctanoyl-[acyl-carrier protein] → H2O + Trans-Oct-2-enoyl-[acyl-carrier protein]  (cytosol)
   Genes: WP_048877025.1

11. Enoyl-[acyl-carrier-protein] reductase (NADH) (n-C8:0) (EAR80x), EC 2.3.1.-
   H+ + Nicotinamide adenine dinucleotide - reduced + Trans-Oct-2-enoyl-[acyl-carrier protein] → Nicotinamide adenine dinucleotide + Octanoyl-ACP (n-C8:0ACP)  (cytosol)

12. 3-oxoacyl-[acyl-carrier-protein] synthase (n-C10:0) (3OAS100), EC 2.3.1.86
   H+ + Malonyl-[acyl-carrier protein] + Octanoyl-ACP (n-C8:0ACP) → 3-Oxodecanoyl-[acyl-carrier protein] + Acyl carrier protein + CO2  (cytosol)
   Genes: WP_019813085.1 or WP_019819353.1 or WP_019819613.1

13. 3-oxoacyl-[acyl-carrier-protein] reductase (n-C10:0) (3OAR100), EC 2.3.1.86
   3-Oxodecanoyl-[acyl-carrier protein] + H+ + Nicotinamide adenine dinucleotide phosphate - reduced ⇌ (R)-3-Hydroxydecanoyl-[acyl-carrier protein] + Nicotinamide adenine dinucleotide phosphate  (cytosol)
   Genes: WP_019814828.1 or WP_019819301.1 or WP_028662086.1

14. 3-hydroxyacyl-[acyl-carrier-protein] dehydratase (n-C10:0) (3HAD100), EC 4.2.1.59
   (R)-3-Hydroxydecanoyl-[acyl-carrier protein] → H2O + Trans-Dec-2-enoyl-[acyl-carrier protein]  (cytosol)
   Genes: WP_048877025.1

15. Enoyl-[acyl-carrier-protein] reductase (NADH) (n-C10:0) (EAR100x), EC 2.3.1.-
   H+ + Nicotinamide adenine dinucleotide - reduced + Trans-Dec-2-enoyl-[acyl-carrier protein] → Decanoyl-ACP (n-C10:0ACP) + Nicotinamide adenine dinucleotide  (cytosol)

16. 3-oxoacyl-[acyl-carrier-protein] synthase (n-C12:0) (3OAS120), EC 2.3.1.86
   Decanoyl-ACP (n-C10:0ACP) + H+ + Malonyl-[acyl-carrier protein] → 3-Oxododecanoyl-[acyl-carrier protein] + Acyl carrier protein + CO2  (cytosol)
   Genes: WP_019813085.1 or WP_019819353.1 or WP_019819613.1

17. 3-oxoacyl-[acyl-carrier-protein] reductase (n-C12:0) (3OAR120), EC 2.3.1.86
   3-Oxododecanoyl-[acyl-carrier protein] + H+ + Nicotinamide adenine dinucleotide phosphate - reduced ⇌ (R)-3-Hydroxydodecanoyl-[acyl-carrier protein] + Nicotinamide adenine dinucleotide phosphate  (cytosol)
   Genes: WP_019814828.1 or WP_019819301.1 or WP_028662086.1

18. 3-hydroxyacyl-[acyl-carrier-protein] dehydratase (n-C12:0) (3HAD120), EC 4.2.1.59
   (R)-3-Hydroxydodecanoyl-[acyl-carrier protein] → H2O + Trans-Dodec-2-enoyl-[acyl-carrier protein]  (cytosol)
   Genes: WP_048877025.1

19. Enoyl-[acyl-carrier-protein] reductase (NADPH) (n-C12:0) (EAR120y), EC 2.3.1.86
   H+ + Nicotinamide adenine dinucleotide phosphate - reduced + Trans-Dodec-2-enoyl-[acyl-carrier protein] → Dodecanoyl-ACP (n-C12:0ACP) + Nicotinamide adenine dinucleotide phosphate  (cytosol)

20. 3-oxoacyl-[acyl-carrier-protein] synthase (n-C14:0) (3OAS140), EC 2.3.1.86
   Dodecanoyl-ACP (n-C12:0ACP) + H+ + Malonyl-[acyl-carrier protein] → 3-Oxotetradecanoyl-[acyl-carrier protein] + Acyl carrier protein + CO2  (cytosol)
   Genes: WP_019813085.1 or WP_019819353.1 or WP_019819613.1

21. 3-oxoacyl-[acyl-carrier-protein] reductase (n-C14:0) (3OAR140), EC 2.3.1.86
   3-Oxotetradecanoyl-[acyl-carrier protein] + H+ + Nicotinamide adenine dinucleotide phosphate - reduced ⇌ (R)-3-Hydroxytetradecanoyl-[acyl-carrier protein] + Nicotinamide adenine dinucleotide phosphate  (cytosol)
   Genes: WP_019814828.1 or WP_019819301.1 or WP_028662086.1

22. 3-hydroxyacyl-[acyl-carrier-protein] dehydratase (n-C14:0) (3HAD140), EC 4.2.1.59
   (R)-3-Hydroxytetradecanoyl-[acyl-carrier protein] → H2O + Trans-Tetradec-2-enoyl-[acyl-carrier protein]  (cytosol)
   Genes: WP_048877025.1

23. Enoyl-[acyl-carrier-protein] reductase (NADPH) (n-C14:0) (EAR140y), EC 2.3.1.86
   H+ + Nicotinamide adenine dinucleotide phosphate - reduced + Trans-Tetradec-2-enoyl-[acyl-carrier protein] → Myristoyl-ACP (n-C14:0ACP) + Nicotinamide adenine dinucleotide phosphate  (cytosol)

24. 3-oxoacyl-[acyl-carrier-protein] synthase (n-C16:0) (3OAS160), EC 2.3.1.86
   H+ + Malonyl-[acyl-carrier protein] + Myristoyl-ACP (n-C14:0ACP) → 3-Oxohexadecanoyl-[acyl-carrier protein] + Acyl carrier protein + CO2  (cytosol)
   Genes: WP_019813085.1 or WP_019819353.1 or WP_019819613.1

25. 3-oxoacyl-[acyl-carrier-protein] reductase (n-C16:0) (3OAR160), EC 2.3.1.86
   3-Oxohexadecanoyl-[acyl-carrier protein] + H+ + Nicotinamide adenine dinucleotide phosphate - reduced ⇌ R-3-hydroxypalmitoyl-[acyl-carrier protein] + Nicotinamide adenine dinucleotide phosphate  (cytosol)
   Genes: WP_019814828.1 or WP_019819301.1 or WP_028662086.1

26. 3-hydroxyacyl-[acyl-carrier-protein] dehydratase (n-C16:0) (3HAD160), EC 4.2.1.59
   R-3-hydroxypalmitoyl-[acyl-carrier protein] → H2O + Trans-Hexadec-2-enoyl-[acyl-carrier protein]  (cytosol)
   Genes: WP_048877025.1

27. Enoyl-[acyl-carrier-protein] reductase (NADPH) (n-C16:0) (EAR160y), EC 1.3.1.10
   H+ + Nicotinamide adenine dinucleotide phosphate - reduced + Trans-Hexadec-2-enoyl-[acyl-carrier protein] → Nicotinamide adenine dinucleotide phosphate + Palmitoyl-ACP (n-C16:0ACP)  (cytosol)

28. 3-oxoacyl-[acyl-carrier-protein] synthase (n-C18:0) (3OAS180), EC 2.3.1.41
   H+ + Malonyl-[acyl-carrier protein] + Palmitoyl-ACP (n-C16:0ACP) → 3-Oxooctadecanoyl-[acyl-carrier protein] + Acyl carrier protein + CO2  (cytosol)
   Genes: WP_019813085.1 or WP_019819353.1 or WP_019819613.1

29. 3-oxoacyl-[acyl-carrier-protein] reductase (n-C18:0) (3OAR180), EC 1.1.1.100
   3-Oxooctadecanoyl-[acyl-carrier protein] + H+ + Nicotinamide adenine dinucleotide phosphate - reduced ⇌ (R)-3-Hydroxyoctadecanoyl-[acyl-carrier protein] + Nicotinamide adenine dinucleotide phosphate  (cytosol)
   Genes: WP_019814828.1 or WP_019819301.1 or WP_028662086.1

30. 3-hydroxyacyl-[acyl-carrier-protein] dehydratase (n-C18:0) (3HAD180), EC 4.2.1.61
   (R)-3-Hydroxyoctadecanoyl-[acyl-carrier protein] → H2O + Trans-octadec-2-enoyl-[acyl-carrier protein]  (cytosol)
   Genes: WP_048877025.1

31. Enoyl-[acyl-carrier-protein] reductase (NADPH) (n-C18:0) (EAR180y), EC 1.3.1.10
   H+ + Nicotinamide adenine dinucleotide phosphate - reduced + Trans-octadec-2-enoyl-[acyl-carrier protein] → Nicotinamide adenine dinucleotide phosphate + Octadecanoyl-ACP (n-C18:0ACP)  (cytosol)

32. Acyl-[acyl-carrier-protein] synthetase (n-C14:0) (AACPS1), EC 6.2.1.20
   Acyl carrier protein + ATP + Tetradecanoate (n-C14:0) → AMP + Myristoyl-ACP (n-C14:0ACP) + Diphosphate  (cytosol)
   Genes: WP_048877042.1

33. Acyl-[acyl-carrier-protein] synthetase  (n-C14:1) (AACPS2), EC 6.2.1.20
   Acyl carrier protein + ATP + Tetradecenoate (n-C14:1) → AMP + Diphosphate + Cis-tetradec-7-enoyl-[acyl-carrier protein] (n-C14:1)  (cytosol)
   Genes: WP_048877042.1

34. 3-oxoacyl-[acyl-carrier-protein] synthase (n-C16:1) (3OAS161), EC 2.3.1.41
   H+ + Malonyl-[acyl-carrier protein] + Cis-tetradec-7-enoyl-[acyl-carrier protein] (n-C14:1) → 3-oxo-cis-palm-9-eoyl-[acyl-carrier protein] + Acyl carrier protein + CO2  (cytosol)
   Genes: WP_019813085.1 or WP_019819353.1 or WP_019819613.1

35. 3-oxoacyl-[acyl-carrier-protein] reductase (n-C16:1) (3OAR161), EC 1.1.1.100
   3-oxo-cis-palm-9-eoyl-[acyl-carrier protein] + H+ + Nicotinamide adenine dinucleotide phosphate - reduced → (R)-3-hydroxy-cis-palm-9-eoyl-[acyl-carrier protein] + Nicotinamide adenine dinucleotide phosphate  (cytosol)
   Genes: WP_019814828.1 or WP_019819301.1 or WP_028662086.1

36. 3-hydroxyacyl-[acyl-carrier-protein] dehydratase (n-C16:1) (3HAD161), EC 4.2.1.61
   (R)-3-hydroxy-cis-palm-9-eoyl-[acyl-carrier protein] → H2O + Trans-3-cis-9-palmitoleoyl-[acyl-carrier protein]  (cytosol)
   Genes: WP_048877025.1

37. Enoyl-[acyl-carrier-protein] reductase (NADH) (n-C16:1) (EAR161x), EC 1.3.1.9
   H+ + Nicotinamide adenine dinucleotide - reduced + Trans-3-cis-9-palmitoleoyl-[acyl-carrier protein] → Cis-hexadec-9-enoyl-[acyl-carrier protein] (n-C16:1) + Nicotinamide adenine dinucleotide  (cytosol)

38. 3-oxoacyl-[acyl-carrier-protein] synthase (n-C18:1) (3OAS181), EC 2.3.1.179
   H+ + Cis-hexadec-9-enoyl-[acyl-carrier protein] (n-C16:1) + Malonyl-[acyl-carrier protein] → 3-oxo-cis-vacc-11-enoyl-[acyl-carrier protein] + Acyl carrier protein + CO2  (cytosol)
   Genes: WP_019813085.1 or WP_019819353.1 or WP_019819613.1

39. 3-oxoacyl-[acyl-carrier-protein] reductase (n-C18:1) (3OAR181), EC 1.1.1.100
   3-oxo-cis-vacc-11-enoyl-[acyl-carrier protein] + H+ + Nicotinamide adenine dinucleotide phosphate - reduced → (R)-3-hydroxy-cis-vacc-11-enoyl-[acyl-carrier protein] + Nicotinamide adenine dinucleotide phosphate  (cytosol)
   Genes: WP_019814828.1 or WP_019819301.1 or WP_028662086.1

40. 3-hydroxyacyl-[acyl-carrier-protein] dehydratase (n-C18:1) (3HAD181), EC 4.2.1.61
   (R)-3-hydroxy-cis-vacc-11-enoyl-[acyl-carrier protein] → H2O + Trans-3-cis-11-vacceoyl-[acyl-carrier protein]  (cytosol)
   Genes: WP_048877025.1

41. Enoyl-[acyl-carrier-protein] reductase (NADPH) (n-C18:1) (EAR181y), EC 1.3.1.10
   H+ + Nicotinamide adenine dinucleotide phosphate - reduced + Trans-3-cis-11-vacceoyl-[acyl-carrier protein] → Nicotinamide adenine dinucleotide phosphate + Cis-octadec-11-enoyl-[acyl-carrier protein] (n-C18:1)  (cytosol)

42. Acyl-[acyl-carrier-protein] synthetase  (n-C16:0) (AACPS3), EC 6.2.1.20
   Acyl carrier protein + ATP + Hexadecanoate (n-C16:0) → AMP + Palmitoyl-ACP (n-C16:0ACP) + Diphosphate  (cytosol)
   Genes: WP_048877042.1

43. Acyl-[acyl-carrier-protein] synthetase  (n-C16:1) (AACPS4)
   Acyl carrier protein + ATP + Hexadecenoate (n-C16:1) → AMP + Cis-hexadec-9-enoyl-[acyl-carrier protein] (n-C16:1) + Diphosphate  (cytosol)
   Genes: WP_048877042.1

44. Acyl-[acyl-carrier-protein] synthetase  (n-C18:1) (AACPS5)
   Acyl carrier protein + ATP + Octadecenoate (n-C18:1) → AMP + Cis-octadec-11-enoyl-[acyl-carrier protein] (n-C18:1) + Diphosphate  (cytosol)
   Genes: WP_048877042.1

45. Acyl-[acyl-carrier-protein] synthetase  (n-C18:0) (AACPS6), EC 6.2.1.20
   Acyl carrier protein + ATP + Octadecanoate (n-C18:0) → AMP + Octadecanoyl-ACP (n-C18:0ACP) + Diphosphate  (cytosol)
   Genes: WP_048877042.1

46. Acyl-[acyl-carrier-protein] synthetase  (n-C12:0) (AACPS7), EC 6.2.1.
   Acyl carrier protein + ATP + Dodecanoate (n-C12:0) → AMP + Dodecanoyl-ACP (n-C12:0ACP) + Diphosphate  (cytosol)
   Genes: WP_048877042.1

47. Acyl-[acyl-carrier-protein] synthetase  (n-C10:0) (AACPS8), EC 6.2.1.20
   Acyl carrier protein + ATP + Decanoate (n-C10:0) → AMP + Decanoyl-ACP (n-C10:0ACP) + Diphosphate  (cytosol)
   Genes: WP_048877042.1

48. Acyl-[acyl-carrier-protein] synthetase  (n-C8:0) (AACPS9), EC 6.2.1.
   Acyl carrier protein + ATP + Octanoate (n-C8:0) → AMP + Octanoyl-ACP (n-C8:0ACP) + Diphosphate  (cytosol)
   Genes: WP_048877042.1

49. Trans-2-decenoyl-ACP isomerase (T2DECAI)
   Trans-Dec-2-enoyl-[acyl-carrier protein] ⇌ Cis-dec-3-enoyl-[acyl-carrier protein] (n-C10:1)  (cytosol)
   Genes: WP_048877025.1

50. 3-oxoacyl-[acyl-carrier-protein] synthase (n-C12:1) (3OAS121), EC 2.3.1.41
   Cis-dec-3-enoyl-[acyl-carrier protein] (n-C10:1) + H+ + Malonyl-[acyl-carrier protein] → 3-oxo-cis-dodec-5-enoyl-[acyl-carrier protein] + Acyl carrier protein + CO2  (cytosol)
   Genes: WP_019813085.1 or WP_019819353.1 or WP_019819613.1

51. 3-oxoacyl-[acyl-carrier-protein] reductase (n-C12:1) (3OAR121), EC 1.1.1.100
   3-oxo-cis-dodec-5-enoyl-[acyl-carrier protein] + H+ + Nicotinamide adenine dinucleotide phosphate - reduced → (R)-3-hydroxy-cis-dodec-5-enoyl-[acyl-carrier protein] + Nicotinamide adenine dinucleotide phosphate  (cytosol)
   Genes: WP_019814828.1 or WP_019819301.1 or WP_028662086.1

52. 3-hydroxyacyl-[acyl-carrier-protein] dehydratase (n-C12:1) (3HAD121), EC 4.2.1.61
   (R)-3-hydroxy-cis-dodec-5-enoyl-[acyl-carrier protein] → H2O + Trans-3-cis-5-dodecenoyl-[acyl-carrier protein]  (cytosol)
   Genes: WP_048877025.1

53. Enoyl-[acyl-carrier-protein] reductase (NADPH) (n-C12:1) (EAR121y), EC 1.3.1.10
   H+ + Nicotinamide adenine dinucleotide phosphate - reduced + Trans-3-cis-5-dodecenoyl-[acyl-carrier protein] → Cis-dodec-5-enoyl-[acyl-carrier protein] (n-C12:1) + Nicotinamide adenine dinucleotide phosphate  (cytosol)

54. 3-oxoacyl-[acyl-carrier-protein] synthase (n-C14:1) (3OAS141), EC 2.3.1.41
   Cis-dodec-5-enoyl-[acyl-carrier protein] (n-C12:1) + H+ + Malonyl-[acyl-carrier protein] → 3-oxo-cis-myristol-7-eoyl-[acyl-carrier protein] + Acyl carrier protein + CO2  (cytosol)
   Genes: WP_019813085.1 or WP_019819353.1 or WP_019819613.1

55. 3-oxoacyl-[acyl-carrier-protein] reductase (n-C14:1) (3OAR141), EC 1.1.1.100
   3-oxo-cis-myristol-7-eoyl-[acyl-carrier protein] + H+ + Nicotinamide adenine dinucleotide phosphate - reduced → (R)-3-hydroxy-cis-myristol-7-eoyl-[acyl-carrier protein] + Nicotinamide adenine dinucleotide phosphate  (cytosol)
   Genes: WP_019814828.1 or WP_019819301.1 or WP_028662086.1

56. 3-hydroxyacyl-[acyl-carrier-protein] dehydratase (n-C14:1) (3HAD141), EC 4.2.1.61
   (R)-3-hydroxy-cis-myristol-7-eoyl-[acyl-carrier protein] → H2O + Trans-3-cis-7-myristoleoyl-[acyl-carrier protein]  (cytosol)
   Genes: WP_048877025.1

57. Enoyl-[acyl-carrier-protein] reductase (NADH) (n-C14:1) (EAR141x), EC 1.3.1.9
   H+ + Nicotinamide adenine dinucleotide - reduced + Trans-3-cis-7-myristoleoyl-[acyl-carrier protein] → Nicotinamide adenine dinucleotide + Cis-tetradec-7-enoyl-[acyl-carrier protein] (n-C14:1)  (cytosol)

58. D-alanine-D-alanine ligase (reversible) (ALAALAr), EC 6.3.2.4
   2 D-Alanine + ATP ⇌ ADP + D-Alanyl-D-alanine + H+ + Phosphate  (cytosol)
   Genes: WP_028661515.1 or WP_028661775.1

59. UDP-N-acetylmuramoyl-L-alanyl-D-glutamyl-meso-2,6-diaminopimeloyl-D-alanyl-D-alanine synthetase (UGMDDS), EC 6.3.2.10
   D-Alanyl-D-alanine + ATP + UDP-N-acetylmuramoyl-L-alanyl-D-gamma-glutamyl-meso-2,6-diaminopimelate → ADP + H+ + Phosphate + UDP-N-acetylmuramoyl-L-alanyl-D-glutamyl-meso-2,6-diaminopimeloyl-D-alanyl-D-alanine  (cytosol)

60. Phospho-N-acetylmuramoyl-pentapeptide-transferase (meso-2,6-diaminopimelate) (PAPPT3), EC 2.7.8.13
   Undecaprenyl phosphate + UDP-N-acetylmuramoyl-L-alanyl-D-glutamyl-meso-2,6-diaminopimeloyl-D-alanyl-D-alanine → Undecaprenyl-diphospho-N-acetylmuramoyl-L-alanyl-D-glutamyl-meso-2,6-diaminopimeloyl-D-alanyl-D-alanine + UMP  (cytosol)
   Genes: WP_019819780.1

61. UDP-N-acetylglucosamine-N-acetylmuramyl-(pentapeptide)pyrophosphoryl-undecaprenol N-acetylglucosamine transferase (UAGPT3), EC 2.4.1.227
   UDP-N-acetyl-D-glucosamine + Undecaprenyl-diphospho-N-acetylmuramoyl-L-alanyl-D-glutamyl-meso-2,6-diaminopimeloyl-D-alanyl-D-alanine → H+ + Undecaprenyl-diphospho-N-acetylmuramoyl-(N-acetylglucosamine)-L-ala-D-glu-meso-2,6-diaminopimeloyl-D-ala-D-ala + UDP  (cytosol)

62. Fatty-acid-CoA ligase (decanoate transport via vectoral Co-A coupling) (FACOAL100t2pp)
   ATP [cytosol] + Coenzyme A [cytosol] + Decanoate (n-C10:0) [periplasm] + H+ [periplasm] → AMP [cytosol] + Decanoyl-CoA (n-C10:0CoA) [cytosol] + H+ [cytosol] + Diphosphate [cytosol]
   Genes: WP_019814519.1 or WP_019819021.1 or WP_019819171.1 or WP_048876473.1 or WP_048876782.1

63. Fatty-acid-CoA thioesterase (decanoate) (FACOAE100), EC 3.1.2.2
   Decanoyl-CoA (n-C10:0CoA) + H2O → Coenzyme A + Decanoate (n-C10:0) + H+  (cytosol)
   Genes: WP_019815487.1

64. Fatty-acid-CoA ligase (dodecanoate transport via vectoral Co-A coupling) (FACOAL120t2pp)
   ATP [cytosol] + Coenzyme A [cytosol] + Dodecanoate (n-C12:0) [periplasm] + H+ [periplasm] → AMP [cytosol] + Dodecanoyl-CoA (n-C12:0CoA) [cytosol] + H+ [cytosol] + Diphosphate [cytosol]
   Genes: WP_019814519.1 or WP_019819021.1 or WP_019819171.1 or WP_048876473.1 or WP_048876782.1

65. Fatty-acid-CoA thioesterase (dodecanoate) (FACOAE120), EC 3.1.2.2
   Dodecanoyl-CoA (n-C12:0CoA) + H2O → Coenzyme A + Dodecanoate (n-C12:0) + H+  (cytosol)
   Genes: WP_019815487.1

66. Fatty-acid-CoA ligase (tetradecanoate transport via vectoral Co-A coupling) (FACOAL140t2pp)
   ATP [cytosol] + Coenzyme A [cytosol] + H+ [periplasm] + Tetradecanoate (n-C14:0) [periplasm] → AMP [cytosol] + H+ [cytosol] + Diphosphate [cytosol] + Tetradecanoyl-CoA (n-C14:0CoA) [cytosol]
   Genes: WP_019814519.1 or WP_019819021.1 or WP_019819171.1 or WP_048876473.1 or WP_048876782.1

67. Fatty-acid-CoA thioesterase (tetradecanoate) (FACOAE140), EC 3.1.2.2
   H2O + Tetradecanoyl-CoA (n-C14:0CoA) → Coenzyme A + H+ + Tetradecanoate (n-C14:0)  (cytosol)
   Genes: WP_019815487.1

68. Fatty-acid-CoA ligase (tetradecenoate transport via vectoral Co-A coupling) (FACOAL141t2pp)
   ATP [cytosol] + Coenzyme A [cytosol] + H+ [periplasm] + Tetradecenoate (n-C14:1) [periplasm] → AMP [cytosol] + H+ [cytosol] + Diphosphate [cytosol] + Tetradecenoyl-CoA (n-C14:1CoA) [cytosol]
   Genes: WP_019814519.1 or WP_019819021.1 or WP_019819171.1 or WP_048876473.1

69. Fatty-acid-CoA thioesterase (tetradecenoate) (FACOAE141)
   H2O + Tetradecenoyl-CoA (n-C14:1CoA) → Coenzyme A + H+ + Tetradecenoate (n-C14:1)  (cytosol)
   Genes: WP_019815487.1

70. Fatty-acid-CoA ligase (hexadecanoate transport via vectoral Co-A coupling) (FACOAL160t2pp)
   ATP [cytosol] + Coenzyme A [cytosol] + H+ [periplasm] + Hexadecanoate (n-C16:0) [periplasm] → AMP [cytosol] + H+ [cytosol] + Palmitoyl-CoA (n-C16:0CoA) [cytosol] + Diphosphate [cytosol]
   Genes: WP_019814519.1 or WP_019819021.1 or WP_019819171.1 or WP_048876473.1 or WP_048876782.1

71. Fatty-acid-CoA thioesterase (hexadecanoate) (FACOAE160), EC 3.1.2.22
   H2O + Palmitoyl-CoA (n-C16:0CoA) → Coenzyme A + H+ + Hexadecanoate (n-C16:0)  (cytosol)
   Genes: WP_019815487.1

72. Fatty-acid-CoA ligase (hexadecenoate transport via vectoral Co-A coupling) (FACOAL161t2pp)
   ATP [cytosol] + Coenzyme A [cytosol] + H+ [periplasm] + Hexadecenoate (n-C16:1) [periplasm] → AMP [cytosol] + H+ [cytosol] + Hexadecenoyl-CoA (n-C16:1CoA) [cytosol] + Diphosphate [cytosol]
   Genes: WP_019814519.1 or WP_019819021.1 or WP_019819171.1 or WP_048876473.1

73. Fatty-acid-CoA thioesterase (hexadecenoate) (FACOAE161)
   H2O + Hexadecenoyl-CoA (n-C16:1CoA) → Coenzyme A + H+ + Hexadecenoate (n-C16:1)  (cytosol)
   Genes: WP_019815487.1

74. Fatty-acid-CoA ligase (octadecanoate transport via vectoral Co-A coupling) (FACOAL180t2pp)
   ATP [cytosol] + Coenzyme A [cytosol] + H+ [periplasm] + Octadecanoate (n-C18:0) [periplasm] → AMP [cytosol] + H+ [cytosol] + Diphosphate [cytosol] + Stearoyl-CoA (n-C18:0CoA) [cytosol]
   Genes: WP_019814519.1 or WP_019819021.1 or WP_019819171.1 or WP_048876473.1

75. Fatty-acid-CoA thioesterase (octadecanoate) (FACOAE180), EC 3.1.2.2
   H2O + Stearoyl-CoA (n-C18:0CoA) → Coenzyme A + H+ + Octadecanoate (n-C18:0)  (cytosol)
   Genes: WP_019815487.1

76. Fatty-acid-CoA ligase (octadecenoate transport via vectoral Co-A coupling) (FACOAL181t2pp)
   ATP [cytosol] + Coenzyme A [cytosol] + H+ [periplasm] + Octadecenoate (n-C18:1) [periplasm] → AMP [cytosol] + H+ [cytosol] + Octadecenoyl-CoA (n-C18:1CoA) [cytosol] + Diphosphate [cytosol]
   Genes: WP_019814519.1 or WP_019819021.1 or WP_019819171.1 or WP_048876473.1

77. Fatty-acid-CoA thioesterase (octadecenoate) (FACOAE181)
   H2O + Octadecenoyl-CoA (n-C18:1CoA) → Coenzyme A + H+ + Octadecenoate (n-C18:1)  (cytosol)
   Genes: WP_019815487.1

78. Fatty-acid-CoA ligase (hexanoate transport via vectoral Co-A coupling) (FACOAL60t2pp)
   ATP [cytosol] + Coenzyme A [cytosol] + H+ [periplasm] + Hexanoate (n-C6:0) [periplasm] → AMP [cytosol] + H+ [cytosol] + Hexanoyl-CoA (n-C6:0CoA) [cytosol] + Diphosphate [cytosol]
   Genes: WP_019814519.1 or WP_019819021.1 or WP_019819171.1 or WP_048876473.1 or WP_048876782.1

79. Fatty-acid-CoA thioesterase (hexanoate) (FACOAE60)
   H2O + Hexanoyl-CoA (n-C6:0CoA) → Coenzyme A + H+ + Hexanoate (n-C6:0)  (cytosol)
   Genes: WP_019815487.1

80. Fatty-acid-CoA ligase (octanoate transport via vectoral Co-A coupling) (FACOAL80t2pp)
   ATP [cytosol] + Coenzyme A [cytosol] + H+ [periplasm] + Octanoate (n-C8:0) [periplasm] → AMP [cytosol] + H+ [cytosol] + Octanoyl-CoA (n-C8:0CoA) [cytosol] + Diphosphate [cytosol]
   Genes: WP_019814519.1 or WP_019819021.1 or WP_019819171.1 or WP_048876473.1 or WP_048876782.1

81. Fatty-acid-CoA thioesterase (octanoate) (FACOAE80)
   H2O + Octanoyl-CoA (n-C8:0CoA) → Coenzyme A + H+ + Octanoate (n-C8:0)  (cytosol)
   Genes: WP_019815487.1

82. Glucosamine-1-phosphate N-acetyltransferase (G1PACT), EC 2.3.1.157
   Acetyl-CoA + D-Glucosamine 1-phosphate → N-Acetyl-D-glucosamine 1-phosphate + Coenzyme A + H+  (cytosol)
   Genes: WP_019814291.1 or WP_019819756.1

83. UDP-N-acetylglucosamine diphosphorylase (UAGDP), EC 2.7.7.23
   N-Acetyl-D-glucosamine 1-phosphate + H+ + UTP → Diphosphate + UDP-N-acetyl-D-glucosamine  (cytosol)
   Genes: WP_019814291.1 or WP_019819756.1

84. UDP-N-acetylglucosamine 1-carboxyvinyltransferase (UAGCVT), EC 2.5.1.7
   Phosphoenolpyruvate + UDP-N-acetyl-D-glucosamine → Phosphate + UDP-N-acetyl-3-O-(1-carboxyvinyl)-D-glucosamine  (cytosol)
   Genes: WP_019812919.1

85. UDP-N-acetylenolpyruvoylglucosamine reductase (UAPGR), EC 1.3.1.98
   H+ + Nicotinamide adenine dinucleotide phosphate - reduced + UDP-N-acetyl-3-O-(1-carboxyvinyl)-D-glucosamine → Nicotinamide adenine dinucleotide phosphate + UDP-N-acetylmuramate  (cytosol)
   Genes: WP_019819015.1

86. UDP-N-acetylmuramoyl-L-alanine synthetase (UAMAS), EC 6.3.2.8
   L-Alanine + ATP + UDP-N-acetylmuramate → ADP + H+ + Phosphate + UDP-N-acetylmuramoyl-L-alanine  (cytosol)

87. UDP-N-acetylmuramoyl-L-alanyl-D-glutamate synthetase (UAMAGS), EC 6.3.2.9
   ATP + D-Glutamate + UDP-N-acetylmuramoyl-L-alanine → ADP + H+ + Phosphate + UDP-N-acetylmuramoyl-L-alanyl-D-glutamate  (cytosol)

88. UDP-N-acetylmuramoyl-L-alanyl-D-glutamyl-meso-2,6-diaminopimelate synthetase (UAAGDS), EC 6.3.2.13
   Meso-2,6-Diaminoheptanedioate + ATP + UDP-N-acetylmuramoyl-L-alanyl-D-glutamate → ADP + H+ + Phosphate + UDP-N-acetylmuramoyl-L-alanyl-D-gamma-glutamyl-meso-2,6-diaminopimelate  (cytosol)
   Genes: WP_019816427.1

89. Alpha-D-glucose cytidylyltransferase (G1PCTYT), EC 2.7.7.33
   CTP + D-Glucose 1-phosphate + H+ ⇌ Diphosphate + CDP-glucose  (cytosol)

90. CDP glucose 4 6 dehydratase (CDPGLC46DH), EC 4.2.1.45
   CDP-glucose → H2O + CDP-4-dehydro-6-deoxy-D-glucose  (cytosol)

91. CDP 4 dehydro 6 deoxyglucose reductase (CDP4D6DGLCRx)
   H+ + Nicotinamide adenine dinucleotide - reduced + CDP-4-dehydro-6-deoxy-D-glucose → H2O + Nicotinamide adenine dinucleotide + CDP-4-dehydro-3-6-dideoxy-D-glucose  (cytosol)

92. CDP abequose synthase (CDPABEQS)
   H+ + Nicotinamide adenine dinucleotide - reduced + CDP-4-dehydro-3-6-dideoxy-D-glucose → Nicotinamide adenine dinucleotide + CDP-abequose  (cytosol)

93. Glucose-1-phosphate thymidylyltransferase (G1PTT), EC 2.7.7.24
   DTTP + D-Glucose 1-phosphate + H+ → DTDPglucose + Diphosphate  (cytosol)
   Genes: WP_019814942.1 or WP_019819654.1

94. DTDPglucose 4,6-dehydratase (TDPGDH), EC 4.2.1.46
   DTDPglucose → DTDP-4-dehydro-6-deoxy-D-glucose + H2O  (cytosol)
   Genes: WP_019813172.1 or WP_019816519.1 or WP_019818630.1 or WP_019818639.1

95. DTDP-4-dehydrorhamnose 3,5-epimerase (TDPDRE), EC 5.1.3.13
   DTDP-4-dehydro-6-deoxy-D-glucose → DTDP-4-dehydro-6-deoxy-L-mannose  (cytosol)
   Genes: WP_028661567.1

96. DTDP-4-dehydrorhamnose reductase (TDPDRR), EC 1.1.1.133
   DTDP-4-dehydro-6-deoxy-L-mannose + H+ + Nicotinamide adenine dinucleotide phosphate - reduced → DTDP-L-rhamnose + Nicotinamide adenine dinucleotide phosphate  (cytosol)
   Genes: WP_019816520.1

97. UTP-glucose-1-phosphate uridylyltransferase (irreversible) (GALUi), EC 2.7.7.9
   D-Glucose 1-phosphate + H+ + UTP → Diphosphate + UDPglucose  (cytosol)
   Genes: WP_019814365.1

98. UDPglucose 6-dehydrogenase (UDPGD), EC 1.1.1.22
   H2O + 2 Nicotinamide adenine dinucleotide + UDPglucose → 3 H+ + 2 Nicotinamide adenine dinucleotide - reduced + UDP-D-glucuronate  (cytosol)
   Genes: WP_019819758.1 or WP_083940239.1

99. Glutamine-fructose-6-phosphate transaminase (GF6PTA), EC 2.6.1.16
   D-Fructose 6-phosphate + L-Glutamine → D-Glucosamine 6-phosphate + L-Glutamate  (cytosol)
   Genes: WP_019815725.1 or WP_019818532.1

100. Phosphoglucosamine mutase (PGAMT), EC 5.4.2.10
   D-Glucosamine 1-phosphate ⇌ D-Glucosamine 6-phosphate  (cytosol)

101. Glutamate racemase (GLUR), EC 5.1.1.3
   D-Glutamate ⇌ L-Glutamate  (cytosol)
   Genes: WP_019812878.1

102. Mannose-1-phosphate guanylyltransferase (GDP) (MAN1PT2), EC 2.7.7.22
   GDP + H+ + D-Mannose 1-phosphate → GDP-D-mannose + Phosphate  (cytosol)
   Genes: WP_019816524.1 or WP_028662047.1

103. GDP-mannose mannosyl hydrolase (GDPMNH)
   GDP-D-mannose + H2O → GDP + H+ + D-Mannose  (cytosol)

104. Myo-inositol 1-phosphatase (MI1PP), EC 3.1.3.25
   H2O + 1D-myo-Inositol 1-phosphate → Myo-Inositol + Phosphate  (cytosol)
   Genes: WP_019816505.1 or WP_083940262.1

105. O-antigen Acetyl-Transferase (OACT)
   Acetyl-CoA + Undecaprenyl diphosphate galactose-rhamnose-mannose-abequose → Coenzyme A + Undecaprenyl diphosphate galactose-rhamnose-mannose-abequose-acetyl  (cytosol)

106. Undecaprenyl-diphosphatase (UDCPDP)
   H2O + Undecaprenyl diphosphate → H+ + Phosphate + Undecaprenyl phosphate  (cytosol)
   Genes: WP_019816338.1 or WP_019819726.1

Genes: WP_048877025.1, WP_019814828.1, WP_019819301.1, WP_028662086.1, WP_019813085.1, WP_019819353.1, WP_019819613.1, WP_048877042.1, WP_028661515.1, WP_028661775.1, WP_019815487.1, WP_019814519.1, WP_019819021.1, WP_019819171.1, WP_048876473.1, WP_048876782.1, WP_019814291.1, WP_019819756.1, WP_019814942.1, WP_019819654.1, WP_019814365.1, WP_019815725.1, WP_019818532.1, WP_019812878.1, WP_019816524.1, WP_028662047.1, WP_019816505.1, WP_083940262.1, WP_019819780.1, WP_028661567.1, WP_019816520.1, WP_019813172.1, WP_019816519.1, WP_019818630.1, WP_019818639.1, WP_019816427.1, WP_019812919.1, WP_019819015.1, WP_019816338.1, WP_019819726.1, WP_019819758.1, WP_083940239.1